A KEGG organism pathway
Organism: Geobacter sp. M21 (Prokaryotes > Bacteria > Thermodesulfobacteriota > Geobacter)
Genes are placed on KEGG's reference pathway by orthology. The organism may not use every step.

Genes:
GM21_1914: DNA-(apurinic or apyrimidinic site) lyase [K10773; EC 3.2.2.-, 4.2.99.18]
GM21_3454: uracil-DNA glycosylase [K03648; EC 3.2.2.27]
GM21_2104: DNA-3-methyladenine glycosylase [K03652; EC 3.2.2.21]
GM21_2084: formamidopyrimidine-DNA glycosylase [K10563; EC 3.2.2.23, 4.2.99.18]
GM21_3446: DNA-formamidopyrimidine glycosylase [K10563; EC 3.2.2.23, 4.2.99.18]
GM21_3094: DNA-3-methyladenine glycosylase I [K01246; EC 3.2.2.20]
GM21_2544: phage SPO1 DNA polymerase-related protein [K21929; EC 3.2.2.27]
GM21_0337: apurinic endonuclease Apn1 [K01151; EC 3.1.21.2]
GM21_0346: DNA polymerase I [K02335; EC 2.7.7.7]
GM21_1787: single-stranded-DNA-specific exonuclease RecJ [K07462; EC 3.1.-.-]
GM21_2948: DNA ligase, NAD-dependent [K01972; EC 6.5.1.2]

The pathway described above: Base excision repair - Geobacter sp. M21
KEGG pathway gem03410
Class: Genetic Information Processing > Replication and repair

Base excision repair (BER) is the predominant DNA damage repair pathway for the processing of small base lesions, derived from oxidation and alkylation damages. BER is normally defined as DNA repair initiated by lesion-specific DNA glycosylases and completed by either of the two sub-pathways: short-patch BER where only one nucleotide is replaced and long-patch BER where 2-13 nucleotides are replaced. Each sub-pathway of BER relies on the formation of protein complexes that assemble at the site of the DNA lesion and facilitate repair in a coordinated fashion. This process of complex formation appears to provide an increase in specificity and efficiency to the BER pathway, thereby facilitating the maintenance of genome integrity by preventing the accumulation of highly toxic repair intermediates.
